Organism: Roseinatronobacter monicus. Proteins placed by automatic annotation (unreviewed entries).

Sub-pathway: L-serine from 3-phospho-D-glycerate
Step 1 of 3: phosphoglycerate dehydrogenase (EC 1.1.1.95). Genes: BD293_2289 (A0A543KEZ7)
  (2R)-3-phosphoglycerate + NAD(+) = 3-phosphooxypyruvate + NADH + H(+) [RHEA:12641]
Step 2 of 3: phosphoserine transaminase (EC 2.6.1.52). Genes: BD293_2288 (A0A543KEY6)
  O-phospho-L-serine + 2-oxoglutarate = 3-phosphooxypyruvate + L-glutamate [RHEA:14329]
Step 3 of 3: phosphoserine phosphatase (EC 3.1.3.3). Genes: BD293_2255 (A0A543KEX3)
  O-phospho-L-serine + H2O = L-serine + phosphate [RHEA:21208]
  O-phospho-D-serine + H2O = D-serine + phosphate [RHEA:24873]

Pathway: L-serine biosynthesis (amino-acid biosynthesis) in Roseinatronobacter monicus.
